TRNA-queuosine biosynthesis in marine gamma proteobacterium HTCC2143

Class: tRNA modification. Proteins placed by automatic annotation (unreviewed entries).

Member: preQ1 synthase (EC 1.7.1.13). Genes: queF (GP2143_04665, A0YAY3)
  7-aminomethyl-7-carbaguanine + 2 NADP(+) = 7-cyano-7-carbaguanine + 2 NADPH + 3 H(+) [RHEA:13409]
Member: tRNA-guanosine(34) preQ1 transglycosylase (EC 2.4.2.29). Genes: tgt (GP2143_04288, A0YHN6)
  7-aminomethyl-7-carbaguanine + guanosine(34) in tRNA = 7-aminomethyl-7-carbaguanosine(34) in tRNA + guanine [RHEA:24104]
Member: S-adenosylmethionine:tRNA ribosyltransferase-isomerase (EC 2.4.99.17). Genes: queA (GP2143_04283, A0YHN5)
  7-aminomethyl-7-carbaguanosine(34) in tRNA + S-adenosyl-L-methionine = epoxyqueuosine(34) in tRNA + adenine + L-methionine + 2 H(+) [RHEA:32155]
Member: epoxyqueuosine reductase (EC 1.17.99.6). Genes: queG (GP2143_13456, A0Y811)
  epoxyqueuosine(34) in tRNA + AH2 = queuosine(34) in tRNA + A + H2O [RHEA:32159]
